L-proline biosynthesis in Leucobacter massiliensis

Class: Amino-acid biosynthesis. Proteins placed by automatic annotation (unreviewed entries).

Sub-pathway: L-glutamate 5-semialdehyde from L-glutamate
Step 1 of 2: glutamate 5-kinase (EC 2.7.2.11). Genes: proB (B4915_04675, A0A2S9QQM2)
  L-glutamate + ATP = L-glutamyl 5-phosphate + ADP [RHEA:14877]
Step 2 of 2: glutamate-5-semialdehyde dehydrogenase (EC 1.2.1.41). Genes: proA (B4915_04670, A0A2S9QQ81)
  L-glutamate 5-semialdehyde + phosphate + NADP(+) = L-glutamyl 5-phosphate + NADPH + H(+) [RHEA:19541]

Sub-pathway: L-proline from L-glutamate 5-semialdehyde
Step 1 of 1: pyrroline-5-carboxylate reductase (EC 1.5.1.2). Genes: proC (B4915_08930, A0A2S9QP40)
  L-proline + NADP(+) = (S)-1-pyrroline-5-carboxylate + NADPH + 2 H(+) [RHEA:14109]
  L-proline + NAD(+) = (S)-1-pyrroline-5-carboxylate + NADH + 2 H(+) [RHEA:14105]
